Organism: Spirodela polyrhiza
Source: MapMan bin assignment (PLAZA 5.0)

Indole-3-acetic acid-amido synthetase (2):
Spipo2G0094200, Spipo7G0009300

MapMan bin: Phytohormone action > auxin > conjugation and degradation
Identifier: 11.2.3
Parent bin: Phytohormone action > auxin
Child terms with annotated genes: Phytohormone action > auxin > conjugation and degradation > indole-3-acetic acid-amido synthetase (2)
